Beta-alanine biosynthesis in Oryza sativa Indica Group

Class: Amino-acid biosynthesis. Proteins placed by automatic annotation (unreviewed entries).

Other members. Genes: OsI_08851 (B8AI32)
